Butanoate metabolism - Streptomyces hundungensis
KEGG pathway shun00650
Organism: Streptomyces hundungensis (Prokaryotes > Bacteria > Actinomycetota > Streptomyces)
Genes are placed on KEGG's reference pathway by orthology. The organism may not use every step.
Class: Metabolism > Carbohydrate metabolism

[GABA (gamma-Aminobutyrate) shunt (module M00027, complete in this genome)]
Step 1: L-Glutamate => 4-Aminobutanoate. L-Glutamate <=> 4-Aminobutanoate + CO2 (R00261, EC 4.1.1.15). Catalysed by glutamate decarboxylase: gadB (DWB77_03504).
Step 2: 4-Aminobutanoate <=> Succinate semialdehyde. 4-Aminobutanoate + 2-Oxoglutarate <=> Succinate semialdehyde + L-Glutamate (R01648, EC 2.6.1.19). Catalysed by 4-aminobutyrate aminotransferase: argD_1 (DWB77_01637); 4-aminobutyrate aminotransferase / (S)-3-amino-2-methylpropionate transaminase / 5-aminovalerate transaminase: gabT (DWB77_02220).
Step 3: Succinate semialdehyde => Succinate. Succinate semialdehyde + NAD+ + H2O <=> Succinate + NADH + H+ (R00713, EC 1.2.1.16). Catalysed by succinate-semialdehyde dehydrogenase / glutarate-semialdehyde dehydrogenase: gabD2_1 (DWB77_00207), gabD2_2 (DWB77_03133), gabD1 (DWB77_06082). Alternatively: Succinate semialdehyde + NADP+ + H2O <=> Succinate + NADPH + H+ (R00714, EC 1.2.1.16, 1.2.1.79). Catalysed by succinate-semialdehyde dehydrogenase / glutarate-semialdehyde dehydrogenase: gabD2_1, gabD2_2, gabD1.

[Ketone body biosynthesis, acetyl-CoA => acetoacetate/3-hydroxybutyrate/acetone (module M00088, partly present)]
Step 1: Acetyl-CoA <=> Acetoacetyl-CoA. 2 Acetyl-CoA <=> CoA + Acetoacetyl-CoA (R00238, EC 2.3.1.16, 2.3.1.9). Catalysed by acetyl-CoA C-acetyltransferase: fadA_1 (DWB77_01437), DWB77_02522, thlA (DWB77_04593), DWB77_06664, DWB77_06860; acetyl-CoA acyltransferase: fadA5_1 (DWB77_05377), fadA5_2 (DWB77_05709).
Step 2: Acetoacetyl-CoA + Acetyl-CoA => (S)-3-Hydroxy-3-methylglutaryl-CoA. Reaction R01978. No gene is listed for this step.
Step 3: (S)-3-Hydroxy-3-methylglutaryl-CoA => Acetoacetate + Acetyl-CoA. (S)-3-Hydroxy-3-methylglutaryl-CoA <=> Acetyl-CoA + Acetoacetate (R01360, EC 4.1.3.4). Catalysed by hydroxymethylglutaryl-CoA lyase: yngG (DWB77_04914).
Step 4: Acetoacetate <=> (R)-3-Hydroxybutanoate. (R)-3-Hydroxybutanoate + NAD+ <=> Acetoacetate + NADH + H+ (R01361, EC 1.1.1.30). Catalysed by 3-hydroxybutyrate dehydrogenase: bdhA (DWB77_06604).
Step 5: From the product of step 3: Acetoacetate => Acetone. Reaction R01366. No gene is listed for this step.

[Further reactions]
* Acetoacetate => Acetoacetyl-CoA. ATP + Acetoacetate + CoA <=> AMP + Diphosphate + Acetoacetyl-CoA (R01357, EC 6.2.1.16). Catalysed by acetoacetyl-CoA synthetase: acsA_2 (DWB77_06361).
* Succinate <=> Fumarate. Quinone + Succinate <=> Hydroquinone + Fumarate (R02164, EC 1.3.5.1). Catalysed by succinate dehydrogenase flavoprotein subunit: frdA (DWB77_01295), sdhA_1 (DWB77_02813), sdhA_2 (DWB77_03056); succinate dehydrogenase iron-sulfur subunit: frdB_1 (DWB77_01294), frdB_2 (DWB77_02814), sdhB (DWB77_03057); succinate dehydrogenase cytochrome b subunit: DWB77_01296, sdhC (DWB77_03054); succinate dehydrogenase membrane anchor subunit: DWB77_03055.
* Pyruvate => Acetyl-CoA. Acetyl-CoA + Formate <=> CoA + Pyruvate (R00212, EC 2.3.1.54). Catalysed by formate C-acetyltransferase: pflB (DWB77_04464).
* Pyruvate => (S)-2-Acetolactate. (S)-2-Acetolactate + CO2 <=> 2 Pyruvate (R00226, EC 2.2.1.6). Catalysed by acetolactate synthase I/II/III large subunit: ilvB1 (DWB77_02386), ilvB_1 (DWB77_04924), ilvB_2 (DWB77_07409); acetolactate synthase I/III small subunit: ilvH (DWB77_02385).
* Pyruvate => Acetyl-CoA. 2 Reduced ferredoxin + Acetyl-CoA + CO2 + 2 H+ <=> 2 Oxidized ferredoxin + Pyruvate + CoA (R01196, EC 1.2.7.11). Catalysed by 2-oxoglutarate/2-oxoacid ferredoxin oxidoreductase subunit alpha: korA (DWB77_03275); 2-oxoglutarate/2-oxoacid ferredoxin oxidoreductase subunit beta: korB (DWB77_03276).
* Crotonoyl-CoA <=> (S)-3-Hydroxybutanoyl-CoA. (S)-3-Hydroxybutanoyl-CoA <=> Crotonoyl-CoA + H2O (R03026, EC 4.2.1.17). Catalysed by enoyl-CoA hydratase: crt_1 (DWB77_02439); 3-hydroxyacyl-CoA dehydrogenase / enoyl-CoA hydratase / 3-hydroxybutyryl-CoA epimerase: fadJ_1 (DWB77_01436).
* (S)-3-Hydroxybutanoyl-CoA <=> Acetoacetyl-CoA. (S)-3-Hydroxybutanoyl-CoA + NAD+ <=> Acetoacetyl-CoA + NADH + H+ (R01975, EC 1.1.1.35). Catalysed by 3-hydroxyacyl-CoA dehydrogenase / enoyl-CoA hydratase / 3-hydroxybutyryl-CoA epimerase: fadJ_1.
* (S)-3-Hydroxybutanoyl-CoA <=> Acetoacetyl-CoA. (S)-3-Hydroxybutanoyl-CoA + NADP+ <=> Acetoacetyl-CoA + NADPH + H+ (R01976, EC 1.1.1.157). Catalysed by 3-hydroxybutyryl-CoA dehydrogenase: hbd_1 (DWB77_01613), hbd_2 (DWB77_02536), paaH (DWB77_03960), fadB2 (DWB77_06161).
* (S)-3-Hydroxybutanoyl-CoA <=> (R)-3-Hydroxybutanoyl-CoA (R03276, EC 5.1.2.3). Catalysed by 3-hydroxyacyl-CoA dehydrogenase / enoyl-CoA hydratase / 3-hydroxybutyryl-CoA epimerase: fadJ_1.
* Crotonoyl-CoA => Butanoyl-CoA. Butanoyl-CoA + NADP+ <=> Crotonoyl-CoA + NADPH + H+ (R09738, EC 1.3.1.86). Catalysed by crotonyl-CoA reductase: ccrA2 (DWB77_01615).
* Maleic acid <=> Fumarate (R01087, EC 5.2.1.1). Catalysed by maleate isomerase: maiA (DWB77_07103).

[Modules complete in this genome]
* GABA (gamma-Aminobutyrate) shunt (M00027)
